4-aminobutanoate degradation in Sesamum indicum

Class: Amino-acid degradation. Proteins placed by automatic annotation (unreviewed entries).

Member: succinate-semialdehyde dehydrogenase (NAD(+)) (EC 1.2.1.24); succinate-semialdehyde dehydrogenase [NAD(P)(+)] (EC 1.2.1.16). Genes: LOC105175117 (A0A6I9U555)
  succinate semialdehyde + NAD(+) + H2O = succinate + NADH + 2 H(+) [RHEA:13217]
